A KEGG organism pathway
Organism: Kosmotoga pacifica (Prokaryotes > Bacteria > Thermotogota > Kosmotoga)
Derived from the reference map by orthology, which does not show that the pathway is active here.

Interactions and regulation (reference wiring, genes placed by orthology)
* Orthophosphate is linked to IX53_02960 [phoR] (relation type not given).
* The complex of IX53_04865 [cheA] + IX53_04875 [mcp] + IX53_04880 [cheW] activates IX53_04860 [cheY] and IX53_04885 [cheB] by phosphorylation.
* IX53_04885 [cheB] inhibits IX53_04875 [mcp] by demethylation.
* IX53_04855 [cheR] activates IX53_04875 [mcp] by methylation.
* IX53_05075 [arlS] activates IX53_05080 [arlR] by phosphorylation.

Genes
* IX53_02960: histidine kinase [K07636; EC 2.7.13.3]
* IX53_06455: alkaline phosphatase [K01077; EC 3.1.3.1]
* IX53_03250: serine protease [K04771; EC 3.4.21.107]
* IX53_07150: hypothetical protein [K07667]
* IX53_07995: hypothetical protein [K07793]
* IX53_07990: hypothetical protein [K07794]
* IX53_07985: hypothetical protein [K07795]
* dnaA (IX53_00005): chromosomal replication initiation protein [K02313]
* IX53_05075: hypothetical protein [K18940; EC 2.7.13.3]
* IX53_05080: response regulator ArlR [K18941]
* IX53_05860: malate dehydrogenase [K00027; EC 1.1.1.38]
* IX53_03645: ABC transporter ATP-binding protein [K09697; EC 7.2.2.4]
* IX53_03640: sodium ABC transporter permease [K09696]
* IX53_09385: hypothetical protein [K08177]
* IX53_06020: hypothetical protein [K07678; EC 2.7.13.3]
* IX53_02490: glutamine synthetase [K01915; EC 6.3.1.2]
* IX53_09940: glutamine synthetase [K01915; EC 6.3.1.2]
* IX53_06415: branched-chain amino acid dehydrogenase [K01034; EC 2.8.3.8, 2.8.3.9]
* IX53_06410: acetate CoA-transferase [K01035; EC 2.8.3.8, 2.8.3.9]
* IX53_00845: acetyl-CoA acetyltransferase [K00626; EC 2.3.1.9]
* IX53_04480: RNA polymerase subunit sigma-54 [K03092]
* IX53_04855: hypothetical protein [K00575; EC 2.1.1.80]
* IX53_04875: hypothetical protein [K03406]
* IX53_04880: hypothetical protein [K03408]
* IX53_04865: hypothetical protein [K03407; EC 2.7.13.3]
* IX53_04860: chemotaxis protein CheY [K03413]
* IX53_04885: chemotaxis protein CheY [K03412; EC 3.1.1.61, 3.5.1.44]
* IX53_03570: TRAP dicarboxylate transporter subunit DctP [K11688]
* IX53_05735: hypothetical protein [K11688]
* IX53_03565: TRAP C4-dicarboxylate transporter [K11689]
* IX53_05730: hypothetical protein [K11689]
* IX53_03560: permease [K11690]
* IX53_05725: hypothetical protein [K11690]
* IX53_00060: hypothetical protein [K01991]
* IX53_04710: UDP-N-acetylglucosamine 2-epimerase [K01791; EC 5.1.3.14]
* IX53_01755: endoglucanase [K01179; EC 3.2.1.4]

Name of this pathway: Two-component system - Kosmotoga pacifica
KEGG pathway kpf02020
Class: Environmental Information Processing > Signal transduction

Two-component signal transduction systems enable bacteria to sense, respond, and adapt to changes in their environment or in their intracellular state. Each two-component system consists of a sensor protein-histidine kinase (HK) and a response regulator (RR). In the prototypical two-component pathway, the sensor HK phosphorylates its own conserved His residue in response to a signal(s) in the environment. Subsequently, the phosphoryl group of HK is transferred onto a specific Asp residue on the RR. The activated RR can then effect changes in cellular physiology, often by regulating gene expression. Two-component pathways thus often enable cells to sense and respond to stimuli by inducing changes in transcription.
